Fructose and mannose metabolism - Deinococcus radiodurans
KEGG pathway dra00051
Organism: Deinococcus radiodurans (Prokaryotes > Bacteria > Deinococcota > Deinococcus)
Genes are placed on KEGG's reference pathway by orthology. The organism may not use every step.
Class: Metabolism > Carbohydrate metabolism

## GDP-Man biosynthesis, Fru-6P => GDP-Man (module M01000, partly present)
1) D-Fructose 6-phosphate <=> D-Mannose 6-phosphate. D-Mannose 6-phosphate <=> D-Fructose 6-phosphate (R00772, EC 5.3.1.8). Catalysed by mannose-6-phosphate isomerase: DR_A0048.
2) D-Mannose 6-phosphate <=> D-Mannose 1-phosphate. Reaction R01818. No gene is listed for this step.
3) D-Mannose 1-phosphate => GDP-mannose. GTP + D-Mannose 1-phosphate <=> Diphosphate + GDP-mannose (R00885, EC 2.7.7.13). Catalysed by mannose-1-phosphate guanylyltransferase: DR_A0032.

## Further reactions
  D-Fructose => D-Fructose 6-phosphate. ATP + D-Fructose <=> ADP + D-Fructose 6-phosphate (R00760, EC 2.7.1.4). Catalysed by fructokinase: DR_0728.
  D-Fructose 6-phosphate => D-Fructose 1,6-bisphosphate. ATP + D-Fructose 6-phosphate <=> ADP + D-Fructose 1,6-bisphosphate (R00756, EC 2.7.1.11). Catalysed by 6-phosphofructokinase 1: pfkA (DR_0635).
  D-Fructose 1,6-bisphosphate => D-Fructose 6-phosphate. D-Fructose 1,6-bisphosphate + H2O <=> D-Fructose 6-phosphate + Orthophosphate (R00762, EC 3.1.3.11). Catalysed by fructose-1,6-bisphosphatase II: glpX (DR_2013).
  D-Fructose 1,6-bisphosphate <=> D-Glyceraldehyde 3-phosphate. D-Fructose 1,6-bisphosphate <=> Glycerone phosphate + D-Glyceraldehyde 3-phosphate (R01068, EC 4.1.2.13). Catalysed by fructose-bisphosphate aldolase, class II: DR_1589.
  D-Glyceraldehyde 3-phosphate <=> Glycerone phosphate (R01015, EC 5.3.1.1). Catalysed by triosephosphate isomerase (TIM): tpiA (DR_1339).
  D-Fructose 1-phosphate <=> Glycerone phosphate + D-Glyceraldehyde (R02568, EC 4.1.2.13). Catalysed by fructose-bisphosphate aldolase, class II: DR_1589.
  D-Fructose 1-phosphate => D-Fructose 1,6-bisphosphate. ATP + D-Fructose 1-phosphate <=> ADP + D-Fructose 1,6-bisphosphate (R13203, EC 2.7.1.56). Catalysed by 1-phosphofructokinase: DR_B0074.
  D-Fructose => D-Fructose 1-phosphate. Protein N(pi)-phospho-L-histidine + D-Fructose <=> Protein histidine + D-Fructose 1-phosphate (R03232, EC 2.7.1.202). Catalysed by fructose PTS system EIIBC or EIIC component: DR_B0073.

## Compounds on the reference map, across all species
D-Fructose 6-phosphate; D-Fructose; GDP-mannose; Glycerone phosphate; D-Glyceraldehyde 3-phosphate; D-Mannose; (S)-Lactate; L-Sorbose; alpha-D-Glucose; D-Mannose 6-phosphate; GDP-L-fucose; D-Fructose 1,6-bisphosphate; Mannitol; (S)-Lactaldehyde; Mannan; L-Rhamnose; D-Glyceraldehyde; D-Mannose 1-phosphate; D-Mannitol 1-phosphate; beta-D-Fructose 2,6-bisphosphate; D-Sorbitol; L-Rhamnulose; GDP-D-mannuronate; L-Fucose; D-Fructose 1-phosphate; Sorbitol 6-phosphate; L-Fuculose 1-phosphate; L-Rhamnulose 1-phosphate; GDP-4-dehydro-6-deoxy-D-mannose; Fructan; D-Allose; L-Fuconate; L-Fuculose; (Alginate)n; L-Rhamnonate; L-Rhamnofuranose; 1,4-beta-D-Mannan; Sorbose 1-phosphate; D-Allose 6-phosphate; GDP-6-deoxy-D-talose; L-Fucose 1-phosphate; L-Rhamnono-1,4-lactone; GDP-6-deoxy-D-mannose; beta-D-Fructose 2-phosphate; 2-Dehydro-3-deoxy-L-fuconate; 2-Dehydro-3-deoxy-L-rhamnonate; (beta-D-Mannuronate)n; Oligouronide with 4-deoxy-alpha-L-erythro-hex-4-enopyranuronosyl group; ADP-mannose; 2-(alpha-D-Mannosyl)-3-phosphoglycerate; 2-O-(alpha-D-Mannosyl)-D-glycerate; L-Fucono-1,5-lactone; D-Allulose 6-phosphate; 2,4-Diketo-3-deoxy-L-fuconate; beta-L-Fucopyranose

## Related pathways
  Glycolysis / Gluconeogenesis; Galactose metabolism; Ascorbate and aldarate metabolism; Amino sugar and nucleotide sugar metabolism; Pyruvate metabolism
